# Chromatin organisation > histone chaperone activities > histone chaperone (NASP)

Organism: Lotus japonicus
Source: MapMan bin assignment (PLAZA 5.0)

Genes assigned to this bin (1):
- Lj2g0012735

Identifier: 12.2.5
Parent bin: Chromatin organisation > histone chaperone activities
